Cell wall organisation > cutin and suberin > biosynthesis regulation
Cenchrus purpureus, MapMan bin assignment (PLAZA 5.0)

Identifier: 21.9.3
Parent bin: Cell wall organisation > cutin and suberin
Child terms with annotated genes: Cell wall organisation > cutin and suberin > biosynthesis regulation > transcription factor (SHN) (3); Cell wall organisation > cutin and suberin > biosynthesis regulation > regulatory protein (CFL) (1)

Cell wall organisation > cutin and suberin > biosynthesis regulation > transcription factor (SHN) (3):
GWHGAORA015777, GWHGAORA056931, GWHGAORA058767

Cell wall organisation > cutin and suberin > biosynthesis regulation > regulatory protein (CFL) (1):
GWHGAORA023814
